Root elongation

Organism: Quercus suber
Source: Plant Reactome R-QSU-9675508

Inferred computationally, by protein orthology, from the curated rice pathway; names of forms and residue numbers follow that pathway's proteins.

Part of: Root structure development

Steps (the source gives no order):

Reaction 1: Expression of ARF1
Outputs: Homologues of ARF1
Compartment: nucleoplasm
Where:
  Homologues of ARF1 = any of gene-CFP56_16423, gene-CFP56_45103

Reaction 2: Expression of MKK4
Outputs: gene-CFP56_49870
Compartment: nucleoplasm

Reaction 3: Expression of MKK5
Outputs: gene-CFP56_49870
Compartment: mitochondrial matrix

Reaction 4: Expression of MPK3
Outputs: gene-CFP56_33001
Compartment: nucleoplasm

Reaction 5: Expression of MPK6
Outputs: gene-CFP56_42765
Compartment: nucleoplasm
Activators (+): IAA
Where:
  IAA = indole-3-acetic acid

Members (5): gene-CFP56_16423, gene-CFP56_33001, gene-CFP56_42765, gene-CFP56_45103, gene-CFP56_49870